One subsystem of Path2Models BMID000000142200, a genome-scale metabolic model of Amphimedon queenslandica: 3 reactions and 2 genes.
The model assigns no subsystems; reactions are grouped by the KEGG pathway of their KEGG reaction, so a group may be only a fragment of its pathway. Arrows are two-way because the pipeline did not curate directions.

1. UDP-N-acetyl-D-glucosamine:O-oligosaccharide-glycoprotein (N-acetyl-D-glucosamine to N-acetyl-D-galactosamine of N-acetyl-beta-D-glucosaminyl-1,3-N-acetyl-D-galactosaminyl-R) beta-1,6-N-acetyl-D-glucosaminyltransferase, EC 2.4.1.148
   H(+) + UDP + N-Acetyl-beta-D-glucosaminyl-1,6-(N-acetyl-beta-D-glucosaminyl-1,3)-N-acetyl-D-galactosaminyl-R <-> UDP-N-acetyl-alpha-D-glucosamine(2-) + N-Acetyl-beta-D-glucosaminyl-1,3-N-acetyl-D-galactosaminyl-R  (intracellular)
   Genes: LOC100641472

2. MNXR59962_i, EC 2.4.1.102
   UDP + beta-D-Galactosyl-1,3-(N-acetyl-beta-D-glucosaminyl-1,6)-N-acetyl-D-galactosaminyl-R <-> UDP-N-acetyl-alpha-D-glucosamine(2-) + Peptide beta-D-galactosyl-(1->3)-N-acetyl-alpha-D-galactosaminyl-L-serine  (intracellular)
   Genes: LOC100641472

3. MNXR59958_i, EC 2.4.1.41
   UDP + MNXM5996 <-> UDP-N-acetyl-alpha-D-galactosamine + Protein serine  (intracellular)
   Genes: LOC100640418

Genes: LOC100641472, LOC100640418

Subsystem: Mucin type O-Glycan biosynthesis